Pathway: Chloroalkane and chloroalkene degradation - Mycoplasmopsis fermentans M64
KEGG pathway mfm00625
Organism: Mycoplasmopsis fermentans M64 (Prokaryotes > Bacteria > Mycoplasmatota > Mycoplasmopsis)
Projected from a reference pathway through KEGG orthologs, so not all of it need apply to this organism.
Class: Metabolism > Xenobiotics biodegradation and metabolism

Reactions:
  Chloroacetaldehyde => Chloroacetic acid. Chloroacetaldehyde + NAD+ + H2O <=> Chloroacetic acid + NADH + H+ (R05286, EC 1.2.1.3). Catalysed by aldehyde dehydrogenase (NAD+): aldH (MfeM64YM_1010).
  trans-3-Chloro-2-propene-1-ol => trans-3-Chloroallyl aldehyde. trans-3-Chloro-2-propene-1-ol + NAD+ <=> trans-3-Chloroallyl aldehyde + NADH + H+ (R05233, EC 1.1.1.1). Catalysed by alcohol dehydrogenase, propanol-preferring: adhT (MfeM64YM_0725).
  trans-3-Chloroallyl aldehyde => trans-3-Chloroacrylic acid. trans-3-Chloroallyl aldehyde + H2O <=> trans-3-Chloroacrylic acid + 2 H+ (R05237, EC 1.2.1.3). Catalysed by aldehyde dehydrogenase (NAD+): aldH.
  cis-3-Chloro-2-propene-1-ol => cis-3-Chloroallyl aldehyde. cis-3-Chloro-2-propene-1-ol + NAD+ <=> cis-3-Chloroallyl aldehyde + NADH + H+ (R05234, EC 1.1.1.1). Catalysed by alcohol dehydrogenase, propanol-preferring: adhT.
  cis-3-Chloroallyl aldehyde => cis-3-Chloroacrylic acid. cis-3-Chloroallyl aldehyde + H2O <=> cis-3-Chloroacrylic acid + 2 H+ (R05238, EC 1.2.1.3). Catalysed by aldehyde dehydrogenase (NAD+): aldH.
